MapMan bin: Carbohydrate metabolism
Species: Tripterygium wilfordii
Database: MapMan bin assignment (PLAZA 5.0)
Identifier: 3
Child terms with annotated genes: Carbohydrate metabolism > sucrose metabolism (69); Carbohydrate metabolism > gluconeogenesis (5); Carbohydrate metabolism > fermentation (10); Carbohydrate metabolism > plastidial glycolysis (21); Carbohydrate metabolism > nucleotide sugar biosynthesis (75); Carbohydrate metabolism > starch metabolism (54); Carbohydrate metabolism > trehalose metabolism (15); Carbohydrate metabolism > oligosaccharide metabolism (16); Carbohydrate metabolism > sorbitol metabolism (3); Carbohydrate metabolism > mannose metabolism (8); Carbohydrate metabolism > galactose metabolism (2); Carbohydrate metabolism > ribose metabolism (1); Carbohydrate metabolism > oxidative pentose phosphate pathway (24)

Carbohydrate metabolism > sucrose metabolism (69):
- TWI09G0678
- TWI12G0502
- TWI12G1032
- TWI14G1053
- TWI15G0403
- TWI15G0522
- TWI15G0780
- TWI15G0910
- TWI18G0301
- TWI18G1047
- TWI23G0532
- TWI23G0804
- TWI23G0824
- TWI23G1242
- TWI31G0024
- TWI31G0035
- TWI31G0289
- TWI34G0533
- TWI34G1407
- TWI34G1503
- TWI36G1073
- TWI38G1798
- TWI38G2149
- TWI39G0048
- TWI39G0583
- TWI39G0962
- TWI39G0989
- TWI39G1005
- TWI53G0366
- TWI53G0874
- TWI53G0883
- TWI53G1278
- TWI53G1695
- TWI53G1748
- TWI53G1944
- TWI56G0595
- TWI56G1306
- TWI59G0346
- TWI59G0404
- TWI59G1181
- TWI59G1315
- TWI59G1380
- TWI60G1111
- TWI63G0397
- TWI63G0529
- TWI63G0766
- TWI63G0781
- TWI63G0845
- TWI63G1571
- TWI63G1835
- TWI73G1170
- TWI74G0255
- TWI74G0742
- TWI74G0844
- TWI74G1441
- TWI75G0642
- TWI75G1026
- TWI77G0149
- TWI77G0774
- TWI77G0925
- TWI79G0243
- TWI79G0369
- TWI79G0766
- TWI79G1066
- TWI79G1129
- TWI79G1411
- TWI79G1648
- TWI81G0659
- TWI81G1056

Carbohydrate metabolism > gluconeogenesis (5):
- TWI09G0935
- TWI12G1043
- TWI59G0404
- TWI63G0472
- TWI74G0596

Carbohydrate metabolism > fermentation (10):
TWI15G0060, TWI15G1033, TWI31G0946, TWI36G1492, TWI53G1919, TWI60G0508, TWI60G1161, TWI74G0509, TWI75G0434, TWI77G0640

Carbohydrate metabolism > plastidial glycolysis (21):
- TWI14G0204
- TWI53G1723
- TWI79G1310
- TWI75G1544
- TWI23G0554
- TWI81G1021
- TWI74G0724
- TWI09G1205
- TWI53G0564
- TWI79G0998
- TWI75G0899
- TWI79G0193
- TWI81G0795
- TWI31G0507
- TWI38G1731
- TWI73G1169
- TWI38G0381
- TWI53G0386
- TWI38G0531
- TWI56G0313
- TWI31G0835

Carbohydrate metabolism > nucleotide sugar biosynthesis (75):
- TWI23G0835
- TWI60G0937
- TWI60G0549
- TWI81G0272
- TWI34G0073
- TWI36G1545
- TWI77G0464
- TWI75G1466
- TWI59G1372
- TWI12G0632
- TWI79G0195
- TWI75G0162
- TWI32G0615
- TWI53G1895
- TWI14G1103
- TWI74G0185
- TWI15G0160
- TWI53G1247
- TWI34G0184
- TWI56G0780
- TWI15G0185
- TWI09G1645
- TWI60G1494
- TWI31G0387
- TWI75G1429
- TWI63G0029
- TWI32G0820
- TWI39G0085
- TWI60G0420
- TWI74G0364
- TWI60G1280
- TWI38G1922
- TWI81G0066
- TWI32G1127
- TWI15G1118
- TWI74G1111
- TWI38G0647
- TWI59G1015
- TWI34G1717
- TWI38G0414
- TWI38G1948
- TWI34G0155
- TWI15G0182
- TWI73G0147
- TWI31G0656
- TWI34G0440
- TWI60G1185
- TWI14G0586
- TWI63G0590
- TWI14G1417
- TWI60G1101
- TWI56G1065
- TWI63G0218
- TWI79G0210
- TWI81G0724
- TWI77G0800
- TWI09G0379
- TWI32G0265
- TWI23G1039
- TWI31G1100
- TWI34G0963
- TWI32G0361
- TWI18G0649
- TWI36G1619
- TWI77G0870
- TWI73G1011
- TWI15G0787
- TWI60G1214
- TWI23G0282
- TWI15G1081
- TWI34G0939
- TWI32G0829
- TWI59G0271
- TWI32G0851
- TWI81G0325

Carbohydrate metabolism > starch metabolism (54):
TWI09G0036, TWI09G1637, TWI12G0831, TWI12G1074, TWI12G1367, TWI14G0690, TWI15G0026, TWI15G0744, TWI15G0799, TWI18G0188, TWI31G0538, TWI31G1416, TWI32G0103, TWI32G0185, TWI32G1029, TWI34G1016, TWI36G0356, TWI36G0898, TWI36G1237, TWI36G1361, TWI36G1575, TWI36G1755, TWI38G1180, TWI38G1719, TWI38G1833,
TWI39G0833, TWI39G1060, TWI53G0812, TWI53G0819, TWI53G1580, TWI53G1911, TWI56G0632, TWI56G0787, TWI56G0860, TWI56G0979, TWI56G1107, TWI56G1381, TWI59G0008, TWI60G0161, TWI60G0995, TWI63G0257, TWI73G0089, TWI73G0237, TWI73G1282, TWI74G0513, TWI75G0114, TWI75G1377, TWI75G1447, TWI75G1656, TWI75G1868,
TWI77G0257, TWI77G0813, TWI79G0492, TWI81G0700

Carbohydrate metabolism > trehalose metabolism (15):
- TWI79G0778
- TWI74G1129
- TWI81G0108
- TWI38G0975
- TWI39G0325
- TWI53G0788
- TWI60G0449
- TWI60G0599
- TWI56G0477
- TWI53G0732
- TWI39G0074
- TWI39G1215
- TWI73G0255
- TWI14G0034
- TWI15G0157

Carbohydrate metabolism > oligosaccharide metabolism (16):
- TWI53G0822
- TWI74G0532
- TWI63G0170
- TWI56G1424
- TWI34G1769
- TWI75G0902
- TWI14G1229
- TWI59G0310
- TWI38G1579
- TWI36G1719
- TWI09G0404
- TWI09G0800
- TWI36G0240
- TWI56G0365
- TWI39G0007
- TWI36G0867

Carbohydrate metabolism > sorbitol metabolism (3):
TWI14G0852, TWI23G1279, TWI79G0437

Carbohydrate metabolism > mannose metabolism (8):
TWI14G0647 TWI15G0073 TWI60G0624 TWI60G1704 TWI74G1455 TWI77G0462 TWI77G0977 TWI79G0437

Carbohydrate metabolism > galactose metabolism (2):
- TWI73G0893
- TWI09G1018

Carbohydrate metabolism > ribose metabolism (1):
- TWI38G2125

Carbohydrate metabolism > oxidative pentose phosphate pathway (24):
- TWI12G0049
- TWI12G0936
- TWI12G1397
- TWI14G0433
- TWI14G1250
- TWI18G0725
- TWI31G1267
- TWI34G0669
- TWI36G0411
- TWI36G0847
- TWI36G1230
- TWI36G1322
- TWI36G1422
- TWI36G1484
- TWI53G1415
- TWI56G0469
- TWI59G0361
- TWI60G0241
- TWI60G1257
- TWI75G0246
- TWI75G1662
- TWI79G0490
- TWI79G1561
- TWI81G0007
